Organism: Dissulfurirhabdus thermomarina. Proteins placed by automatic annotation (unreviewed entries).

Other members. Genes: efp (G3N55_03255, A0A6N9TTN7)

Pathway: polypeptide chain elongation (protein biosynthesis) in Dissulfurirhabdus thermomarina.
